# Folate transport and metabolism - Periweissella cryptocerci
KEGG pathway wei04981
Organism: Periweissella cryptocerci (Prokaryotes > Bacteria > Bacilli > Periweissella)
Genes are placed on KEGG's reference pathway by orthology. The organism may not use every step.
Only part of this genome's gene assignments is listed here.
Class: Organismal Systems > Digestive system

Genes
EQG49_12220: dihydrofolate reductase [K00287; EC 1.5.1.3]
EQG49_12215: thymidylate synthase [K00560; EC 2.1.1.45]
EQG49_09740: serine hydroxymethyltransferase [K00600; EC 2.1.2.1]
EQG49_10645: 5-formyltetrahydrofolate cyclo-ligase [K01934; EC 6.3.3.2]
